DTTP biosynthesis in Alkalilimnicola ehrlichii

Class: Pyrimidine metabolism. Proteins placed by automatic annotation (unreviewed entries).

Member: thymidylate synthase (EC 2.1.1.45). Genes: thyA (CAL65_00240, A0A3E0X0Z0)
  dUMP + (6R)-5,10-methylene-5,6,7,8-tetrahydrofolate = 7,8-dihydrofolate + dTMP [RHEA:12104]
